A KEGG organism pathway
Organism: Tatumella ptyseos (Prokaryotes > Bacteria > Enterobacteria > Tatumella)
Derived from the reference map by orthology, which does not show that the pathway is active here.

Reaction sequence 1
(1) D-Erythrose 4-phosphate <=> 4-Phospho-D-erythronate. D-Erythrose 4-phosphate + NAD+ + H2O <=> 4-Phospho-D-erythronate + NADH + H+ (R01825, EC 1.2.1.72). Catalysed by D-erythrose 4-phosphate dehydrogenase: epd (NCTC11468_00739).
(2) 4-Phospho-D-erythronate <=> 2-Oxo-3-hydroxy-4-phosphobutanoate. 4-Phospho-D-erythronate + NAD+ <=> 2-Oxo-3-hydroxy-4-phosphobutanoate + NADH + H+ (R04210, EC 1.1.1.290). Catalysed by erythronate-4-phosphate dehydrogenase: pdxB_2 (NCTC11468_02532).
(3) 2-Oxo-3-hydroxy-4-phosphobutanoate <=> O-Phospho-4-hydroxy-L-threonine. O-Phospho-4-hydroxy-L-threonine + 2-Oxoglutarate <=> 2-Oxo-3-hydroxy-4-phosphobutanoate + L-Glutamate (R05085, EC 2.6.1.52). Catalysed by phosphoserine aminotransferase: serC (NCTC11468_01345).
(4) O-Phospho-4-hydroxy-L-threonine => 2-Amino-3-oxo-4-phosphonooxybutyrate. O-Phospho-4-hydroxy-L-threonine + NAD+ <=> 2-Amino-3-oxo-4-phosphonooxybutyrate + NADH + H+ (R05681, EC 1.1.1.262). Catalysed by 4-hydroxythreonine-4-phosphate dehydrogenase: pdxA (NCTC11468_03127).
(5) 2-Amino-3-oxo-4-phosphonooxybutyrate => 3-Amino-2-oxopropyl phosphate. 2-Amino-3-oxo-4-phosphonooxybutyrate <=> 3-Amino-2-oxopropyl phosphate + CO2 (R07406, EC 1.1.1.262). Catalysed by 4-hydroxythreonine-4-phosphate dehydrogenase: pdxA.
(6) 3-Amino-2-oxopropyl phosphate => Pyridoxine phosphate. 3-Amino-2-oxopropyl phosphate + 1-Deoxy-D-xylulose 5-phosphate <=> Pyridoxine phosphate + Orthophosphate + 2 H2O (R05838, EC 2.6.99.2). Catalysed by pyridoxine 5-phosphate synthase: pdxJ (NCTC11468_02838).
(7) Pyridoxine phosphate => Pyridoxal phosphate. Pyridoxine phosphate + Oxygen <=> Hydrogen peroxide + Pyridoxal phosphate (R00278, EC 1.4.3.5). Catalysed by pyridoxamine 5'-phosphate oxidase: pdxH (NCTC11468_01778).

Further reactions
Pyridoxal => Pyridoxal phosphate. ATP + Pyridoxal <=> ADP + Pyridoxal phosphate (R00174, EC 2.7.1.35). Catalysed by pyridoxine kinase: pdxY (NCTC11468_01780).
Pyridoxal phosphate => Pyridoxal. Pyridoxal phosphate + H2O <=> Pyridoxal + Orthophosphate (R00173, EC 3.1.3.74). Catalysed by pyridoxal phosphatase: ywpJ (NCTC11468_01248); sugar-phosphatase / pyridoxal phosphatase: cof (NCTC11468_03490).
Pyridoxine <=> Pyridoxal. Pyridoxine + Oxygen <=> Pyridoxal + Hydrogen peroxide (R01711, EC 1.4.3.5). Catalysed by pyridoxamine 5'-phosphate oxidase: pdxH.
Pyridoxine => Pyridoxine phosphate. ATP + Pyridoxine <=> ADP + Pyridoxine phosphate (R01909, EC 2.7.1.35). Catalysed by pyridoxine kinase: pdxY.
Pyridoxine phosphate => Pyridoxine. Pyridoxine + Orthophosphate <=> Pyridoxine phosphate + H2O (R01911, EC 3.1.3.74). Catalysed by sugar-phosphatase / pyridoxal phosphatase: cof.
Pyridoxamine phosphate => Pyridoxal phosphate. Pyridoxamine phosphate + H2O + Oxygen <=> Pyridoxal phosphate + Ammonia + Hydrogen peroxide (R00277, EC 1.4.3.5). Catalysed by pyridoxamine 5'-phosphate oxidase: pdxH.
Pyridoxamine <=> Pyridoxal. Pyridoxamine + H2O + Oxygen <=> Pyridoxal + Ammonia + Hydrogen peroxide (R01710, EC 1.4.3.5). Catalysed by pyridoxamine 5'-phosphate oxidase: pdxH.
Pyridoxamine => Pyridoxamine phosphate. ATP + Pyridoxamine <=> ADP + Pyridoxamine phosphate (R02493, EC 2.7.1.35). Catalysed by pyridoxine kinase: pdxY.

The pathway described above: Vitamin B6 metabolism - Tatumella ptyseos
KEGG pathway tpty00750
Class: Metabolism > Metabolism of cofactors and vitamins

Modules complete in this genome
Pyridoxal phosphate biosynthesis, erythrose-4P => pyridoxal-P (M00124)
